# Protein biosynthesis > ribosome biogenesis > small ribosomal subunit (SSU) > SSU proteome > component RPS28

Organism: Cucumis sativus L.
Source: MapMan bin assignment (PLAZA 5.0)

Genes assigned to this bin (2):
- CsaV3_1G003660
- CsaV3_4G011770

Identifier: 17.1.3.1.30
Parent bin: Protein biosynthesis > ribosome biogenesis > small ribosomal subunit (SSU) > SSU proteome
